Phospholipid biosynthesis in Desulfomonile tiedjei DSM 6799

Genome GCF_000266945.1 (Thermodesulfobacteriota); 6 of 8 orthologous groups present.

- PlsB, Glycerol-3-phosphate O-acyltransferase (COG2937; EC 2.3.1.15): DESTI_RS05585 (WP_014808987.1, 865 aa)
- PlsC, 1-acyl-sn-glycerol-3-phosphate acyltransferase (COG0204; EC 2.3.1.51): DESTI_RS13515 (WP_014810535.1, 253 aa), DESTI_RS29525 (WP_014813008.1, 276 aa)
- Cls, Phosphatidylserine/phosphatidylglycerophosphate/cardiolipin synthase (COG1502; EC 2.7.8.8): DESTI_RS13215 (WP_014810477.1, 722 aa), DESTI_RS14435 (WP_014810706.1, 173 aa)
- Psd, Phosphatidylserine decarboxylase (COG0688; EC 4.1.1.65): DESTI_RS00250 (WP_014807958.1, 221 aa), DESTI_RS27565 (WP_014813230.1, 334 aa), DESTI_RS27585 (WP_014813234.1, 228 aa)
- PgsA, Phosphatidylglycerophosphate synthase (COG0558; EC 2.7.8.5): DESTI_RS05300 (WP_014808935.1, 530 aa), DESTI_RS15280 (WP_014810869.1, 191 aa)
- PgpB, Membrane-associated phospholipid phosphatase (COG0671; EC 3.1.3.27): DESTI_RS20825 (WP_014811956.1, 270 aa)
Not found in this genome: CdsA (COG0575), PgpA (COG1267)
